One subsystem of AGORA2 Micromonospora aurantiaca ATCC 27029, a genome-scale metabolic model of Micromonospora aurantiaca ATCC 27029, version 2.01: 6 reactions and 10 genes.
Reactions are grouped by the subsystem they have in other AGORA2 strains.

1. Alanyl Aminopeptidase (Cys-Gly), EC 3.4.11.1, 3.4.11.2, 3.4.11.23, 3.4.13.-, 3.4.13.18
   L-cysteinylglycine + Water => L-cysteine + Glycine  (cytoplasm)
   Genes: g.2745.peg.2172 or g.2745.peg.5276 or g.2745.peg.450 or g.2745.peg.5463 or g.2745.peg.4290 or g.2745.peg.4562 or g.2745.peg.4947

2. 5-Oxoproline Amidohydrolase (ATP-Hydrolysing) (Ir), EC 3.5.2.9
   5-oxoprolinate + ATP + 2 Water => ADP + L-glutamate + proton + hydrogenphosphate  (cytoplasm)
   Genes: g.2745.peg.6151

3. (5-Glutamyl)-peptide:amino-acid 5-glutamyltransferase, EC 2.3.2.2
   L-3-Cyanoalanine + L-glutamate + proton <=> gamma-Glutamyl-beta-cyanoalanine + Water  (cytoplasm)
   Genes: g.2745.peg.2492

4. (5-Glutamyl)-peptide:amino-acid 5-glutamyltransferase, EC 2.3.2.2
   L-3-Cyanoalanine + L-glutamate + 2 proton => gamma-Glutamyl-3-aminopropiononitrile + Carbon dioxide + Water  (cytoplasm)
   Genes: g.2745.peg.2492

5. Gamma-glutamyltransferase, EC 2.3.2.2
   L-cysteinylglycine + L-glutamate => Reduced glutathione + Water  (cytoplasm)
   Genes: g.2745.peg.2492

6. Glutathione Peroxidase, EC 1.11.1.9
   2 Reduced glutathione + Hydrogen peroxide => Oxidized glutathione + 2 Water  (cytoplasm)
   Genes: g.2745.peg.3022 or g.2745.peg.3022

Genes: g.2745.peg.2492, g.2745.peg.2172, g.2745.peg.5276, g.2745.peg.450, g.2745.peg.5463, g.2745.peg.4290, g.2745.peg.4562, g.2745.peg.4947, g.2745.peg.3022, g.2745.peg.6151

Subsystem: Glutathione metabolism